Gluconeogenesis in Desulfolutivibrio sulfodismutans

Class: Carbohydrate biosynthesis. Proteins placed by automatic annotation (unreviewed entries).

Member: pyruvate, water dikinase (EC 2.7.9.2). Genes: G3N56_00870 (A0A7K3NGJ0), G3N56_01650 (A0A7K3NGZ7), G3N56_02085 (A0A7K3NH56), G3N56_01635 (A0A7K3NI28), G3N56_09930 (A0A7K3NLK0), G3N56_09790 (A0A7K3NMJ4), ppsA (G3N56_17915, A0A7K3NS34), G3N56_16570 (A0A7K3NSX9)
  pyruvate + ATP + H2O = phosphoenolpyruvate + AMP + phosphate + 2 H(+) [RHEA:11364]
Member: glucose-6-phosphate isomerase (EC 5.3.1.9). Genes: pgi (G3N56_14470, A0A7K3NP90)
  alpha-D-glucose 6-phosphate = beta-D-fructose 6-phosphate [RHEA:11816]
Member: triose-phosphate isomerase (EC 5.3.1.1). Genes: tpiA (G3N56_13465, A0A7K3NRB5)
  D-glyceraldehyde 3-phosphate = dihydroxyacetone phosphate [RHEA:18585]
Other members. Genes: G3N56_17020 (A0A7K3NQS1)
